5-methoxycarbonylmethyl-2-thiouridine-tRNA biosynthesis in Galleria mellonella

Class: tRNA modification. Proteins placed by automatic annotation (unreviewed entries).

Member: tRNA carboxymethyluridine synthase (EC 2.3.1.311). Genes: LOC113522533 (A0A6J1X8R6)
  uridine(34) in tRNA + acetyl-CoA + S-adenosyl-L-methionine + H2O = 5-(carboxymethyl)uridine(34) in tRNA + 5'-deoxyadenosine + L-methionine + CoA + 2 H(+) [RHEA:61020]
Other members. Genes: LOC113510674 (A0A6J1WGM5), LOC113515121 (A0A6J1WK44), LOC113512238 (A0A6J1WKL6), LOC113518169 (A0A6J1WT64), LOC113523435 (A0A6J1X5M1)
